External stimuli response > pathogen > defense mechanisms > systemic acquired resistance (SAR)
Cenchrus purpureus, MapMan bin assignment (PLAZA 5.0)

Identifier: 26.9.3.1
Parent bin: External stimuli response > pathogen > defense mechanisms
Child terms with annotated genes: External stimuli response > pathogen > defense mechanisms > systemic acquired resistance (SAR) > regulatory protein (NPR1) (2); External stimuli response > pathogen > defense mechanisms > systemic acquired resistance (SAR) > NPR1-interactive transcription factor (TGA) (11); External stimuli response > pathogen > defense mechanisms > systemic acquired resistance (SAR) > regulatory protein (SNI1) (2); External stimuli response > pathogen > defense mechanisms > systemic acquired resistance (SAR) > regulatory protein (CBP60/SARD) (41); External stimuli response > pathogen > defense mechanisms > systemic acquired resistance (SAR) > pipecolic acid metabolism (15)

External stimuli response > pathogen > defense mechanisms > systemic acquired resistance (SAR) > regulatory protein (NPR1) (2):
GWHGAORA033960, GWHGAORA040972

External stimuli response > pathogen > defense mechanisms > systemic acquired resistance (SAR) > NPR1-interactive transcription factor (TGA) (11):
GWHGAORA045205 GWHGAORA032990 GWHGAORA031230 GWHGAORA038375 GWHGAORA055729 GWHGAORA056650 GWHGAORA042001 GWHGAORA050010 GWHGAORA005804 GWHGAORA027340 GWHGAORA003393

External stimuli response > pathogen > defense mechanisms > systemic acquired resistance (SAR) > regulatory protein (SNI1) (2):
- GWHGAORA027069
- GWHGAORA058771

External stimuli response > pathogen > defense mechanisms > systemic acquired resistance (SAR) > regulatory protein (CBP60/SARD) (41):
- GWHGAORA000003
- GWHGAORA000896
- GWHGAORA002396
- GWHGAORA013634
- GWHGAORA014098
- GWHGAORA014099
- GWHGAORA014100
- GWHGAORA014102
- GWHGAORA014105
- GWHGAORA015554
- GWHGAORA020336
- GWHGAORA021341
- GWHGAORA022844
- GWHGAORA024049
- GWHGAORA027268
- GWHGAORA028190
- GWHGAORA033410
- GWHGAORA035081
- GWHGAORA035103
- GWHGAORA035126
- GWHGAORA035127
- GWHGAORA035130
- GWHGAORA035131
- GWHGAORA035132
- GWHGAORA035133
- GWHGAORA035172
- GWHGAORA041443
- GWHGAORA041469
- GWHGAORA050295
- GWHGAORA055691
- GWHGAORA058526
- GWHGAORA058816
- GWHGAORA059463
- GWHGAORA059511
- GWHGAORA059512
- GWHGAORA061780
- GWHGAORA063861
- GWHGAORA064267
- GWHGAORA064268
- GWHGAORA064270
- GWHGAORA064271

External stimuli response > pathogen > defense mechanisms > systemic acquired resistance (SAR) > pipecolic acid metabolism (15):
- GWHGAORA042190
- GWHGAORA028161
- GWHGAORA032824
- GWHGAORA048147
- GWHGAORA042192
- GWHGAORA053123
- GWHGAORA026466
- GWHGAORA032825
- GWHGAORA053006
- GWHGAORA042191
- GWHGAORA007684
- GWHGAORA054771
- GWHGAORA016827
- GWHGAORA042193
- GWHGAORA016853
